Organism: Cocos nucifera. Proteins placed by automatic annotation (unreviewed entries).

Sub-pathway: L-leucine from 3-methyl-2-oxobutanoate
Step 1 of 4: 2-isopropylmalate synthase (EC 2.3.3.13). Genes: COCNU_12G004560 (A0A8K0IRV7)
  3-methyl-2-oxobutanoate + acetyl-CoA + H2O = (2S)-2-isopropylmalate + CoA + H(+) [RHEA:21524]
Step 3 of 4: 3-isopropylmalate dehydrogenase (EC 1.1.1.85). Genes: COCNU_16G001040 (A0A8K0IXW3)
  (2R,3S)-3-isopropylmalate + NAD(+) = 4-methyl-2-oxopentanoate + CO2 + NADH [RHEA:32271]

Pathway: L-leucine biosynthesis (amino-acid biosynthesis) in Cocos nucifera.
